# Multi-process regulation > ppGpp (hyperphosphorylated guanylate) signalling > ppGpp hydrolase (RSH1)

Organism: Brassica napus
Source: MapMan bin assignment (PLAZA 5.0)

Genes assigned to this bin (4):
- C09p01790
- A09p01720
- C02p38830
- A02p24590

Identifier: 27.13.3
Parent bin: Multi-process regulation > ppGpp (hyperphosphorylated guanylate) signalling
